A KEGG organism pathway
Organism: Massilia varians (Prokaryotes > Bacteria > Betaproteobacteria > Massilia)
Derived from the reference map by orthology, which does not show that the pathway is active here.

Genes:
nth (MasN3_13590): endonuclease III [K10773; EC 3.2.2.-, 4.2.99.18]
MasN3_36410: uracil-DNA glycosylase [K03648; EC 3.2.2.27]
mutY (MasN3_07030): A/G-specific adenine glycosylase [K03575; EC 3.2.2.31]
MasN3_46050: putative 3-methyladenine DNA glycosylase [K03652; EC 3.2.2.21]
mutM (MasN3_07050): formamidopyrimidine-DNA glycosylase [K10563; EC 3.2.2.23, 4.2.99.18]
MasN3_08690: endonuclease [K05522; EC 3.2.2.-, 4.2.99.18]
MasN3_22240: hypothetical protein [K01247; EC 3.2.2.21]
MasN3_41730: DNA-3-methyladenine glycosylase II [K01247; EC 3.2.2.21]
tag (MasN3_08220): DNA-3-methyladenine glycosylase [K01246; EC 3.2.2.20]
MasN3_48200: uracil-DNA glycosylase [K21929; EC 3.2.2.27]
xth-1 (MasN3_10140): exodeoxyribonuclease III [K01142; EC 3.1.11.2]
MasN3_17660: exodeoxyribonuclease III [K01142; EC 3.1.11.2]
MasN3_31370: exodeoxyribonuclease III [K01142; EC 3.1.11.2]
polA (MasN3_11200): DNA polymerase I [K02335; EC 2.7.7.7]
recJ (MasN3_24230): single-stranded-DNA-specific exonuclease [K07462; EC 3.1.-.-]
ligA (MasN3_31500): DNA ligase [K01972; EC 6.5.1.2]

This pathway is Base excision repair - Massilia varians.
KEGG pathway mvar03410
Class: Genetic Information Processing > Replication and repair

Base excision repair (BER) is the predominant DNA damage repair pathway for the processing of small base lesions, derived from oxidation and alkylation damages. BER is normally defined as DNA repair initiated by lesion-specific DNA glycosylases and completed by either of the two sub-pathways: short-patch BER where only one nucleotide is replaced and long-patch BER where 2-13 nucleotides are replaced. Each sub-pathway of BER relies on the formation of protein complexes that assemble at the site of the DNA lesion and facilitate repair in a coordinated fashion. This process of complex formation appears to provide an increase in specificity and efficiency to the BER pathway, thereby facilitating the maintenance of genome integrity by preventing the accumulation of highly toxic repair intermediates.
